GMP biosynthesis via salvage pathway in Pararhizobium mangrovi

Class: Purine metabolism. Proteins placed by automatic annotation (unreviewed entries).

Sub-pathway: GMP from guanine
Step 1 of 1: hypoxanthine phosphoribosyltransferase (EC 2.4.2.8); xanthine phosphoribosyltransferase (EC 2.4.2.22). Genes: gpt (FJU11_15525, A0A506TY84)
  GMP + diphosphate = guanine + 5-phospho-alpha-D-ribose 1-diphosphate [RHEA:25424]
  IMP + diphosphate = hypoxanthine + 5-phospho-alpha-D-ribose 1-diphosphate [RHEA:17973]
  XMP + diphosphate = xanthine + 5-phospho-alpha-D-ribose 1-diphosphate [RHEA:10800]
